Stx1b
Organism: Mus musculus (translated from human by orthology)
Identifier: P61264
Protein name: Syntaxin-1B

Regulation collected from pathway and interaction resources:
1. Phosphorylation at Ser14 by Csnk2a1 [PhosphoSite]
2. Binding partners, no direction known: Fbxo28 [HINT, HuRI, IntAct; PMID 38225382, 32296183]; Snap23 [HINT, Lit-BM-17; PMID 12651853, 26359495]; Stxbp1 [HPRD, KEGG; PMID 12093152]; Vamp1 [HINT, HPRD, HuRI; PMID 12093152]; Vamp2 [HINT, HPRD, HuRI, IntAct, KEGG; PMID 12093152, 38225382, 32296183]